lipoate biosynthesis and incorporation (yeast) in Aureococcus anophagefferens
Subsystem of phaeogem Aureococcus anophagefferens, a genome-scale metabolic model of Aureococcus anophagefferens. It holds 4 reactions and 11 genes.

1. octanoyl:GcvH transferase (RXN-13037)
   [glycine cleavage system lipoyl-carrier protein]-L-lysine + an octanoyl-[acp] → a [glycine-cleavage complex H protein] N6-octanoyl-L-lysine + a soluble [acyl-carrier protein] + H+  (cytosol)
   Genes: (EGB02577 and EGB06409) or (EGB08832) or (EGB09621) or (EGB05171) or (EGB08221) or (EGB08348)

2. RXN-14950
   2 S-adenosyl-L-methionine + a [glycine-cleavage complex H protein] N6-octanoyl-L-lysine + 2 a sulfurated + 2 a reduced [2Fe-2S] ferredoxin → a [glycine-cleavage complex H protein] N6-[(R)-lipoyl]-L-lysine + 2 L-methionine + 2 5'-deoxyadenosine + 2 an unsulfurated + 2 an oxidized [2Fe-2S] ferredoxin  (cytosol)
   Genes: (EGB08327) or (EGB02577 and EGB06409) or (EGB10230) or (EGB07037) or (EGB07094) or (EGB09621)

3. RXN-14957
   2 S-adenosyl-L-methionine + a [pyruvate dehydrogenase E2 protein] N6-octanoyl-L-lysine + 2 a sulfurated + 2 a reduced [2Fe-2S] ferredoxin → a [pyruvate dehydrogenase E2 protein] N6-lipoyl-L-lysine + 2 L-methionine + 2 5'-deoxyadenosine + 2 an unsulfurated + 2 an oxidized [2Fe-2S] ferredoxin  (cytosol)
   Genes: (EGB08327) or (EGB02577 and EGB06409) or (EGB10230) or (EGB07037) or (EGB07094) or (EGB09621)

4. RXN-14959
   2 S-adenosyl-L-methionine + a [2-oxoglutarate-dehydrogenase E2 protein] N6-octanoyl-L-lysine + 2 a sulfurated + 2 a reduced [2Fe-2S] ferredoxin → a [2-oxoglutarate dehydrogenase E2 protein] N6-lipoyl-L-lysine + 2 L-methionine + 2 5'-deoxyadenosine + 2 an unsulfurated + 2 an oxidized [2Fe-2S] ferredoxin  (cytosol)
   Genes: (EGB08327) or (EGB10230) or (EGB02577 and EGB06409) or (EGB07037) or (EGB07094) or (EGB09621)

Genes: EGB02577, EGB06409, EGB08832, EGB09621, EGB05171, EGB08221, EGB08348, EGB08327, EGB10230, EGB07037, EGB07094